EMBL GEMs Facklamia sourekii ATCC 700629: Methionine Metabolism
Organism: Facklamia sourekii ATCC 700629
19 reactions and 11 genes.
The model file names no subsystems; reactions are grouped by the subsystem or pathway that their identifiers have in BiGG, VMH, KEGG or MetaCyc, so a group may be only a fragment of its pathway.

- Acetyl-CoA + L-Homoserine <-> CoA + O Acetyl L homoserine in the cytosol. Homoserine O trans acetylase (EC 2.3.1.31), encoded by WP_028119795.1.
- Hydrogen sulfide + O Acetyl L homoserine -> Acetate + H+ + L-Homocysteine in the cytosol. O acetylhomoserine  thiol  lyase (EC 2.5.1.49), no gene assigned.
- L-Homocysteine + L-Serine -> L-Cystathionine + H2O in the cytosol. Cystathionine beta synthase (EC 4.2.1.22), encoded by WP_028119179.1.
- L-Cystathionine + H2O -> L-Homocysteine + Ammonium + Pyruvate in the cytosol. Cystathionine b-lyase (EC 4.4.1.8), encoded by WP_028119797.1.
- 5-Methyltetrahydrofolate + L-Homocysteine -> H+ + L-Methionine + 5,6,7,8-Tetrahydrofolate in the cytosol. Methionine synthase (EC 2.1.1.13), encoded by WP_028119252.1.
- ATP + H2O + L-Methionine -> S-Adenosyl-L-methionine + Phosphate + Diphosphate in the cytosol. Methionine adenosyltransferase (EC 2.5.1.6), encoded by WP_028119275.1 or WP_028119307.1 or WP_028119453.1.
- S-Adenosyl-L-methionine + Cytosine <-> S-Adenosyl-L-homocysteine + H+ + 5-Methylcytosine in the cytosol. Cytosine 5 methyltransferase (EC 2.1.1.37), no gene assigned.
- S-Adenosyl-L-homocysteine + H2O -> Adenine + S-Ribosyl-L-homocysteine in the cytosol. S-adenosylhomocysteine nucleosidase (EC 3.2.2.9), encoded by WP_028119024.1.
- S-Ribosyl-L-homocysteine -> 4,5-dihydroxy-2,3-pentanedione + L-Homocysteine in the cytosol. S-ribosylhomocysteine cleavage enzyme (EC 4.4.1.21), encoded by WP_028118424.1.
- 4,5-dihydroxy-2,3-pentanedione -> (2R,4S)-2-methyl-2,4-dihydroxydihydrofuran-3-one in the cytosol. 4,5-dihydroxy-2,3-pentanedione cyclization (spontaneous), spontaneous (no gene).
- H2O + (2R,4S)-2-methyl-2,4-dihydroxydihydrofuran-3-one -> (2R,4S)-2-methyl-2,3,3,4-tetrahydroxytetrahydrofuran in the cytosol. (2R,4S)-2-methyl-2,3,3,4-tetrahydroxytetrahydrofuran synthesis (spontaneous), spontaneous (no gene).
- 5-Methyltetrahydrofolate + L-Homocysteine -> L-Methionine + 5,6,7,8-Tetrahydrofolate in the cytosol. METS (EC 2.1.1.13), encoded by WP_028119252.1.
- Hydrogen peroxide + L-Methionine -> H2O + L-Methionine Sulfoxide in the cytosol. Methionine oxidation (spontaneous), spontaneous (no gene).
- L-Methionine Sulfoxide + Reduced thioredoxin -> H2O + L-Methionine + Oxidized thioredoxin in the cytosol. L-methionine-S-oxide reductase (EC 1.8.4.14), encoded by WP_028119080.1.
- Hydrogen peroxide + L-Methionine -> H2O + L-methionine-R-sulfoxide in the cytosol. Methionine oxidation 2 (spontaneous), spontaneous (no gene).
- L-methionine-R-sulfoxide + Reduced thioredoxin -> H2O + L-Methionine + Oxidized thioredoxin in the cytosol. L-methionine-R-sulfoxide reductase (EC 1.8.4.14), encoded by WP_028119080.1.
- L-Homoserine + Succinyl-CoA -> CoA + O-Succinyl-L-homoserine in the cytosol. Homoserine O-succinyltransferase (EC 2.3.1.46), encoded by WP_028119795.1.
- Hydrogen sulfide + O-Succinyl-L-homoserine -> L-Homocysteine + Succinate in the cytosol. O succinylhomoserine lyase  H2S (EC 2.5.1.-, 2.5.1.48), encoded by WP_028119796.1.
- H2O + O-Succinyl-L-homoserine -> 2-Oxobutanoate + H+ + Ammonium + Succinate in the cytosol. O succinylhomoserine lyase  elimination   reversible (EC 4.2.99.9), encoded by WP_028119796.1.